A KEGG organism pathway
Organism: Arcanobacterium phocisimile (Prokaryotes > Bacteria > Actinomycetota > Arcanobacterium)
Derived from the reference map by orthology, which does not show that the pathway is active here.

Reactions:
- CDP-choline + (FucNAc4N)1 (GalNAc)2 (Glc)1 (Rib-ol)1 (P)1 (PP-Und)1 => (Cho)1 (FucNAc4N)1 (GalNAc)2 (Glc)1 (Rib-ol)1 (P)2 (PP-Und)1. CDP-choline + G13199 <=> CMP + G13200 (R12821, EC 2.7.8.-). Catalysed by lipopolysaccharide cholinephosphotransferase: JTE88_00330.
- di-trans,poly-cis-Undecaprenyl diphosphate => di-trans,poly-cis-Undecaprenyl phosphate. di-trans,poly-cis-Undecaprenyl diphosphate + H2O <=> di-trans,poly-cis-Undecaprenyl phosphate + Orthophosphate (R05627, EC 3.6.1.27). Catalysed by undecaprenyl-diphosphatase: JTE88_04645.
- UDP-N-acetyl-D-glucosamine + di-trans,poly-cis-Undecaprenyl phosphate => N-Acetyl-alpha-D-glucosaminyl-diphospho-ditrans,octacis-undecaprenol. UDP-N-acetyl-D-glucosamine + di-trans,poly-cis-Undecaprenyl phosphate <=> N-Acetyl-alpha-D-glucosaminyl-diphospho-ditrans,octacis-undecaprenol + UMP (R12859, EC 2.7.8.33). Catalysed by UDP-GlcNAc:undecaprenyl-phosphate/decaprenyl-phosphate GlcNAc-1-phosphate transferase: JTE88_01760.

Name of this pathway: Teichoic acid biosynthesis - Arcanobacterium phocisimile
KEGG pathway apho00552
Class: Metabolism > Glycan biosynthesis and metabolism
